Organism: Cohnella endophytica. Proteins placed by automatic annotation (unreviewed entries).

Member: mannonate dehydratase (EC 4.2.1.8). Genes: uxuA (D7Z26_17615, A0A494XRW2)
  D-mannonate = 2-dehydro-3-deoxy-D-gluconate + H2O [RHEA:20097]
Member: glucuronate isomerase (EC 5.3.1.12). Genes: uxaC (D7Z26_04890, A0A494YAL4)
  aldehydo-D-galacturonate = keto-D-tagaturonate [RHEA:27702]
  D-glucuronate = D-fructuronate [RHEA:13049]

Pathway: pentose and glucuronate interconversion (carbohydrate metabolism) in Cohnella endophytica.
